TRNA-queuosine biosynthesis in Thermoanaerobacter thermocopriae

Class: tRNA modification. Proteins placed by automatic annotation (unreviewed entries).

Member: preQ1 synthase (EC 1.7.1.13). Genes: queF (Thit_0848, D3T844)
  7-aminomethyl-7-carbaguanine + 2 NADP(+) = 7-cyano-7-carbaguanine + 2 NADPH + 3 H(+) [RHEA:13409]
Member: tRNA-guanosine(34) preQ1 transglycosylase (EC 2.4.2.29). Genes: tgt (Thit_1010, D3T8J8)
  7-aminomethyl-7-carbaguanine + guanosine(34) in tRNA = 7-aminomethyl-7-carbaguanosine(34) in tRNA + guanine [RHEA:24104]
Member: S-adenosylmethionine:tRNA ribosyltransferase-isomerase (EC 2.4.99.17). Genes: queA (Thit_1009, D3T8J7)
  7-aminomethyl-7-carbaguanosine(34) in tRNA + S-adenosyl-L-methionine = epoxyqueuosine(34) in tRNA + adenine + L-methionine + 2 H(+) [RHEA:32155]
